A KEGG organism pathway
Organism: Bradyrhizobium amphicarpaeae (Prokaryotes > Bacteria > Alphaproteobacteria > Bradyrhizobium)
Projected from a reference pathway through KEGG orthologs, so not all of it need apply to this organism.

Genes
- recJ (CIT40_14445): single-stranded-DNA-specific exonuclease RecJ [K07462; EC 3.1.-.-]
- CIT40_16040: single-stranded DNA-binding protein [K03111]
- recF (CIT40_31280): DNA replication/repair protein RecF [K03629]
- recO (CIT40_17585): DNA repair protein RecO [K03584]
- recR (CIT40_29530): recombination mediator RecR [K06187]
- recA (CIT40_20805): recombinase RecA [K03553]
- polA (CIT40_29660): DNA polymerase I [K02335; EC 2.7.7.7]
- ruvA (CIT40_27385): Holliday junction branch migration protein RuvA [K03550]
- ruvB (CIT40_27380): Holliday junction branch migration DNA helicase RuvB [K03551; EC 5.6.2.4]
- ruvC (CIT40_27390): crossover junction endodeoxyribonuclease RuvC [K01159; EC 3.1.21.10]
- recG (CIT40_15755): ATP-dependent DNA helicase RecG [K03655; EC 5.6.2.4]
- dnaE (CIT40_16725): DNA polymerase III subunit alpha [K02337; EC 2.7.7.7]
- dnaN (CIT40_31270): DNA polymerase III subunit beta [K02338; EC 2.7.7.7]
- CIT40_29540: DNA polymerase III subunit gamma/tau [K02343; EC 2.7.7.7]
- holA (CIT40_32305): DNA polymerase III subunit delta [K02340; EC 2.7.7.7]
- CIT40_15325: DNA polymerase III subunit delta' [K02341; EC 2.7.7.7]
- dnaQ (CIT40_32240): DNA polymerase III subunit epsilon [K02342; EC 2.7.7.7]
- CIT40_13270: DNA polymerase III subunit chi [K02339; EC 2.7.7.7]
- CIT40_00190: primosomal protein N' [K04066; EC 5.6.2.4]

This pathway is Homologous recombination - Bradyrhizobium amphicarpaeae.
KEGG pathway brq03440
Class: Genetic Information Processing > Replication and repair

Homologous recombination (HR) is essential for the accurate repair of DNA double-strand breaks (DSBs), potentially lethal lesions. HR takes place in the late S-G2 phase of the cell cycle and involves the generation of a single-stranded region of DNA, followed by strand invasion, formation of a Holliday junction, DNA synthesis using the intact strand as a template, branch migration and resolution. It is investigated that RecA/Rad51 family proteins play a central role. The breast cancer susceptibility protein Brca2 and the RecQ helicase BLM (Bloom syndrome mutated) are tumor suppressors that maintain genome integrity, at least in part, through HR.
